# Carbohydrate metabolism > sucrose metabolism

Organism: Setaria italica
Source: MapMan bin assignment (PLAZA 5.0)

Carbohydrate metabolism > sucrose metabolism > triose-phosphate translocation (2):
- Seita.3G084000
- Seita.5G002900

Carbohydrate metabolism > sucrose metabolism > biosynthesis (20):
- Seita.5G102500
- Seita.1G060200
- Seita.1G160800
- Seita.5G419900
- Seita.6G110200
- Seita.3G059600
- Seita.8G083400
- Seita.4G220100
- Seita.5G174500
- Seita.5G377200
- Seita.3G227500
- Seita.9G118400
- Seita.5G429100
- Seita.2G386000
- Seita.4G202000
- Seita.3G059500
- Seita.5G393200
- Seita.9G071300
- Seita.2G301600
- Seita.1G112800

Carbohydrate metabolism > sucrose metabolism > translocation (1):
Seita.1G374900

Carbohydrate metabolism > sucrose metabolism > degradation (33):
Seita.1G102700, Seita.1G179100, Seita.1G181700, Seita.1G189500, Seita.1G378600, Seita.3G028300, Seita.3G028500, Seita.3G028600, Seita.3G109600, Seita.3G173900, Seita.3G264000, Seita.4G041500, Seita.4G101200, Seita.4G288800, Seita.5G134800, Seita.5G157600, Seita.5G313600, Seita.5G411800, Seita.5G447800, Seita.5G465600, Seita.6G090000, Seita.7G089000, Seita.7G091400, Seita.7G091600, Seita.7G091700,
Seita.7G091800, Seita.7G101100, Seita.7G181300, Seita.8G053300, Seita.9G102500, Seita.9G371700, Seita.9G410800, Seita.9G425300

Carbohydrate metabolism > sucrose metabolism > regulation of sucrose/starch partitioning (2):
- Seita.9G439600
- Seita.7G272900

Identifier: 3.1
Parent bin: Carbohydrate metabolism
Child terms with annotated genes: Carbohydrate metabolism > sucrose metabolism > triose-phosphate translocation (2); Carbohydrate metabolism > sucrose metabolism > biosynthesis (20); Carbohydrate metabolism > sucrose metabolism > translocation (1); Carbohydrate metabolism > sucrose metabolism > degradation (33); Carbohydrate metabolism > sucrose metabolism > regulation of sucrose/starch partitioning (2)
